MapMan bin: Multi-process regulation > pyrophosphate homeostasis > cytosolic pyrophosphatase
Species: Chlamydomonas reinhardtii
Database: MapMan bin assignment (PLAZA 5.0)
Identifier: 27.6.1
Parent bin: Multi-process regulation > pyrophosphate homeostasis

Genes assigned to this bin (1):
- CHLRE_09g387875v5 (uncharacterized protein)
